L-valine degradation in Nomascus leucogenys

Class: Amino-acid degradation. Proteins placed by automatic annotation (unreviewed entries).

Member: 3-hydroxyisobutyrate dehydrogenase (EC 1.1.1.31). Genes: HIBADH (G1RYC1)
  3-hydroxy-2-methylpropanoate + NAD(+) = 2-methyl-3-oxopropanoate + NADH + H(+) [RHEA:17681]
Member: 3-hydroxyisobutyryl-CoA hydrolase (EC 3.1.2.4). Genes: HIBCH (G1R4H0), ENSNLEG00000027652.1 (A0A2I3H9I1)
  3-hydroxy-2-methylpropanoyl-CoA + H2O = 3-hydroxy-2-methylpropanoate + CoA + H(+) [RHEA:20888]
